Protein folding

Organism: Danio rerio
Source: Reactome R-DRE-391251; GO: 'de novo' post-translational protein folding (GO:0051084)

Inferred computationally, by protein orthology, from the curated human pathway; names of forms and residue numbers follow that pathway's proteins.

PMID: 15519848, 18395510, 15459659

Parent pathway: Metabolism of proteins
Contains the pathways:
- Chaperonin-mediated protein folding

Genes (sub-pathways included) (20): A0A0R4IE41, A0A0R4IJT8, cct2, cct3, cct4, cct5, cct6a, cct7, csnk2a2b, csnk2b, gnb1a, gnb1b, gnb3a, gnb4b, gnb5a, pdcl, rgs11, rgs6, rgs9b, tcp1